A KEGG organism pathway
Organism: Desulfomonile tiedjei (Prokaryotes > Bacteria > Thermodesulfobacteriota > Desulfomonile)
Projected from a reference pathway through KEGG orthologs, so not all of it need apply to this organism.

## Genes
  Desti_4635: DNA mismatch repair protein MutS [K03555]
  Desti_3096: MutS2 family protein [K07456]
  Desti_1414: DNA mismatch repair protein MutL [K03572]
  Desti_2617: DNA/RNA helicase, superfamily I [K03657; EC 5.6.2.4]
  Desti_1292: Exodeoxyribonuclease VII large subunit [K03601; EC 3.1.11.6]
  Desti_1490: Exodeoxyribonuclease VII small subunit [K03602; EC 3.1.11.6]
  Desti_0332: single stranded DNA-binding protein [K03111]
  Desti_1189: DNA-directed DNA polymerase III PolC [K02337; EC 2.7.7.7]
  Desti_0002: DNA polymerase III, beta subunit [K02338; EC 2.7.7.7]
  Desti_4450: DNA polymerase III, subunit gamma/tau [K02343; EC 2.7.7.7]
  Desti_2731: DNA polymerase III, delta subunit [K02340; EC 2.7.7.7]
  Desti_4868: DNA polymerase III, delta prime subunit [K02341; EC 2.7.7.7]
  Desti_2342: exonuclease, DNA polymerase III, epsilon subunit family [K02342; EC 2.7.7.7]
  Desti_2884: DNA ligase, NAD-dependent [K01972; EC 6.5.1.2]

Name of this pathway: Mismatch repair - Desulfomonile tiedjei
KEGG pathway dti03430
Class: Genetic Information Processing > Replication and repair

DNA mismatch repair (MMR) is a highly conserved biological pathway that plays a key role in maintaining genomic stability. MMR corrects DNA mismatches generated during DNA replication, thereby preventing mutations from becoming permanent in dividing cells. MMR also suppresses homologous recombination and was recently shown to play a role in DNA damage signaling. Defects in MMR are associated with genome-wide instability, predisposition to certain types of cancer including HNPCC, resistance to certain chemotherapeutic agents, and abnormalities in meiosis and sterility in mammalian systems. The Escherichia coli MMR pathway has been extensively studied and is well characterized. In E. coli, the mismatch-activated MutS-MutL-ATP complex licenses MutH to incise the nearest unmethylated GATC sequence. UvrD and an exonuclease generate a gap. This gap is filled by pol III and DNA ligase. The GATC sites are then methylated by Dam. Several human MMR proteins have been identified based on their homology to E. coli MMR proteins. These include human homologs of MutS and MutL. Although E. coli MutS and MutL proteins are homodimers, human MutS and MutL homologs are heterodimers. The role of hemimethylated dGATC sites as a signal for strand discrimination is not conserved from E. coli to human. Human MMR is presumed to be nick-directed in vivo, and is thought to discriminate daughter and template strands using a strand-specific nick.
